Cobalamin transport and metabolism - Ketogulonicigenium vulgare Y25
KEGG pathway kvu04980
Organism: Ketogulonicigenium vulgare Y25 (Prokaryotes > Bacteria > Alphaproteobacteria > Ketogulonicigenium)
Projected from a reference pathway through KEGG orthologs, so not all of it need apply to this organism.
Class: Organismal Systems > Digestive system

Interactions and regulation (reference wiring, genes placed by orthology)
* Key: -> activation, -| inhibition, => induced expression, =| repressed expression, --- binding, -+- dissociation, ..> indirect effect, -/- lost interaction, ... state change.
* EIO_2618 [MMAB] -> Cob(II)alamin (binding/association)

Genes
* EIO_2618: Cob(I)yrinic acid a,c-diamide adenosyltransferase [K00798; EC 2.5.1.17]
* metH (EIO_0075): probable 5-methyltetrahydrofolate--homocysteine methyltransferase [K00548; EC 2.1.1.13]
